One subsystem of EMBL GEMs Mycobacterium rutilum DSM 45405, a genome-scale metabolic model of Mycobacterium rutilum DSM 45405: 22 reactions and 34 genes.
The model file names no subsystems; reactions are grouped by the subsystem or pathway that their identifiers have in BiGG, VMH, KEGG or MetaCyc, so a group may be only a fragment of its pathway.

1. Alcohol dehydrogenase (ethanol, NADP), EC 1.1.1.1, 1.1.1.184, 1.1.1.2
   Ethanol + Nicotinamide adenine dinucleotide phosphate <-> Acetaldehyde + H+ + Nicotinamide adenine dinucleotide phosphate - reduced  (cytosol)
   Genes: WP_083406702.1 or WP_083408554.1 or WP_083410691.1

2. Enolase, EC 4.2.1.11
   D-Glycerate 2-phosphate <-> H2O + Phosphoenolpyruvate  (cytosol)
   Genes: WP_083407521.1

3. Pyruvate kinase, EC 2.7.1.40
   ADP + H+ + Phosphoenolpyruvate -> ATP + Pyruvate  (cytosol)
   Genes: WP_083408925.1

4. L-lactate dehydrogenase, EC 1.1.1.27
   L-Lactate + Nicotinamide adenine dinucleotide <-> H+ + Nicotinamide adenine dinucleotide - reduced + Pyruvate  (cytosol)
   Genes: WP_083405413.1

5. Pyruvate dehydrogenase, EC 2.3.1.12
   Coenzyme A + Nicotinamide adenine dinucleotide + Pyruvate -> Acetyl-CoA + CO2 + Nicotinamide adenine dinucleotide - reduced  (cytosol)
   Genes: WP_083405864.1 and WP_083408310.1 and WP_083408348.1

6. Pyruvate-ferredoxin oxidoreductase, EC 1.2.7.1, 1.2.7.11
   Coenzyme A + Pyruvate + 2 Oxidized ferredoxin -> Acetyl-CoA + CO2 + H+ + 2 Reduced ferredoxin  (cytosol)

7. Glycine-cleavage complex, EC 1.8.1.4
   Nicotinamide adenine dinucleotide + Dihydrolipolprotein -> H+ + Nicotinamide adenine dinucleotide - reduced + Lipoylprotein  (cytosol)

8. Hexokinase (D-glucose:ATP), EC 2.7.1.2
   ATP + D-Glucose -> ADP + D-Glucose 6-phosphate + H+  (cytosol)
   Genes: WP_083405456.1 or WP_083407034.1

9. Glucose-6-phosphate isomerase, EC 5.3.1.9
   D-Glucose 6-phosphate <-> D-Fructose 6-phosphate  (cytosol)
   Genes: WP_083407428.1

10. Phosphofructokinase, EC 2.7.1.11
   ATP + D-Fructose 6-phosphate -> ADP + D-Fructose 1,6-bisphosphate + H+  (cytosol)
   Genes: WP_083406372.1

11. Fructose-bisphosphate aldolase, EC 4.1.2.13
   D-Fructose 1,6-bisphosphate <-> Dihydroxyacetone phosphate + Glyceraldehyde 3-phosphate  (cytosol)
   Genes: WP_083405997.1 or WP_083408882.1 or WP_083409379.1

12. Triose-phosphate isomerase, EC 5.3.1.1
   Dihydroxyacetone phosphate <-> Glyceraldehyde 3-phosphate  (cytosol)
   Genes: WP_083409034.1 or WP_083410353.1

13. Glyceraldehyde-3-phosphate dehydrogenase, EC 1.2.1.59
   Glyceraldehyde 3-phosphate + Nicotinamide adenine dinucleotide + Phosphate <-> 3-Phospho-D-glyceroyl phosphate + H+ + Nicotinamide adenine dinucleotide - reduced  (cytosol)
   Genes: WP_083409036.1

14. Phosphoglycerate kinase, EC 2.7.2.3
   3-Phospho-D-glycerate + ATP <-> 3-Phospho-D-glyceroyl phosphate + ADP  (cytosol)
   Genes: WP_083409035.1

15. Fructose-bisphosphatase, EC 3.1.3.11
   D-Fructose 1,6-bisphosphate + H2O -> D-Fructose 6-phosphate + Phosphate  (cytosol)
   Genes: WP_083407645.1 or WP_083409788.1

16. PEPCK re, EC 4.1.1.32
   GTP + Oxaloacetate -> CO2 + GDP + Phosphoenolpyruvate  (cytosol)
   Genes: WP_083406161.1

17. Phosphoglycerate mutase, EC 5.4.2.12
   D-Glycerate 2-phosphate <-> 3-Phospho-D-glycerate  (cytosol)
   Genes: WP_083405836.1 or WP_083406696.1 or WP_083406766.1 or WP_083408322.1 or WP_083408428.1 or WP_083408898.1

18. 1,4-alpha-glucan branching enzyme (glycogen -> bglycogen), EC 2.4.1.18
   Glycogen -> Branching glycogen  (cytosol)
   Genes: WP_083407912.1

19. Glycogen debranching enzyme (bglycogen -> glycogen), EC 2.4.1.18
   Branching glycogen -> Glycogen  (cytosol)
   Genes: WP_083410324.1

20. Glycogen phosphorylase
   Glycogen + Phosphate -> D-Glucose 1-phosphate  (cytosol)
   Genes: WP_083407912.1 or WP_083407914.1

21. Glucose-1-phosphate adenylyltransferase, EC 2.7.7.27
   ATP + D-Glucose 1-phosphate + H+ -> ADPglucose + Diphosphate  (cytosol)
   Genes: WP_083407765.1

22. Glycogen synthase (ADPGlc), EC 2.4.1.21
   ADPglucose -> ADP + Glycogen + H+  (cytosol)
   Genes: WP_083407479.1

Genes: WP_083406702.1, WP_083408554.1, WP_083410691.1, WP_083407521.1, WP_083405997.1, WP_083408882.1, WP_083409379.1, WP_083407645.1, WP_083409788.1, WP_083409036.1, WP_083407912.1, WP_083407914.1, WP_083407479.1, WP_083410324.1, WP_083407765.1, WP_083405456.1, WP_083407034.1, WP_083405413.1, WP_083405864.1, WP_083408310.1, WP_083408348.1, WP_083406161.1, WP_083406372.1, WP_083407428.1, WP_083409035.1, WP_083405836.1, WP_083406696.1, WP_083406766.1, WP_083408322.1, WP_083408428.1, WP_083408898.1, WP_083408925.1, WP_083409034.1, WP_083410353.1

Subsystem: Glycolysis / Gluconeogenesis